One subsystem of EMBL GEMs Kordia algicida OT 1, a genome-scale metabolic model of Kordia algicida OT 1: 10 reactions and 12 genes.
The model file names no subsystems; reactions are grouped by the subsystem or pathway that their identifiers have in BiGG, VMH, KEGG or MetaCyc, so a group may be only a fragment of its pathway.

- L-Aspartate + ATP ⇌ 4-Phospho-L-aspartate + ADP in the cytosol. Aspartate kinase (EC 2.7.2.4), encoded by WP_007094423.1 or WP_007095556.1.
- L-Aspartate 4-semialdehyde + NADP+ + Phosphate ⇌ 4-Phospho-L-aspartate + H+ + NADPH in the cytosol. Aspartate-semialdehyde dehydrogenase (EC 1.2.1.11), encoded by WP_007095785.1.
- L-Allo-threonine + NADP+ ⇌ L-2-Amino-3-oxobutanoate + H+ + NADPH in the cytosol. L-allo-threonine dehydrogenase (EC 1.1.1.381), encoded by WP_007094625.1 or WP_007095754.1.
- L-Homoserine + NADP+ ⇌ L-Aspartate 4-semialdehyde + H+ + NADPH in the cytosol. Homoserine dehydrogenase (NADPH) (EC 1.1.1.3), encoded by WP_007094423.1.
- L-Aspartate 4-semialdehyde + Pyruvate → 2,3-Dihydrodipicolinate + H+ + 2 H2O in the cytosol. Dihydrodipicolinate synthase, encoded by WP_007093887.1 or WP_007094532.1.
- H2O + N-Succinyl-LL-2,6-diaminoheptanedioate → LL-2,6-Diaminoheptanedioate + Succinate in the cytosol. Succinyl-diaminopimelate desuccinylase (EC 3.5.1.18), encoded by WP_007093052.1.
- LL-2,6-Diaminoheptanedioate ⇌ Meso-2,6-Diaminoheptanedioate in the cytosol. Diaminopimelate epimerase (EC 5.1.1.7), encoded by WP_040559417.1.
- 2-Oxoglutarate + N-Succinyl-LL-2,6-diaminoheptanedioate ⇌ L-Glutamate + N-Succinyl-2-L-amino-6-oxoheptanedioate in the cytosol. Succinyldiaminopimelate transaminase (EC 2.6.1.17), encoded by WP_007095086.1.
- H2O + Succinyl-CoA + 2,3,4,5-Tetrahydrodipicolinate → CoA + N-Succinyl-2-L-amino-6-oxoheptanedioate in the cytosol. Tetrahydrodipicolinate succinylase (EC 2.3.1.117), encoded by WP_040559990.1.
- H2O + O-Phospho-L-homoserine → Phosphate + L-Threonine in the cytosol. Threonine synthase (EC 4.2.3.1), encoded by WP_007094425.1.

Subsystem: Threonine and Lysine Metabolism